AGORA2 Streptococcus timonensis CSUR P2915: Tetrahydrobiopterin metabolism
Organism: Streptococcus timonensis CSUR P2915
3 reactions and 2 genes.

1. 6, 7-Dihydropteridine Reductase, EC 1.5.1.34
   6,7-dihydrobiopterin + H+ + NADH -> NAD+ + 5,6,7,8-tetrahydrobiopterin  (cytosol)
   Genes: BQ2679_RS04295

2. GTP Cyclohydrolase I, EC 3.5.4.16
   GTP + H2O -> 7,8-dihydroneopterin 3-triphosphate(4-) + Formate + H+  (cytosol)
   Genes: BQ2679_RS03610

3. NADPH:6, 7-Dihydropteridine Oxidoreductase Ec:1.5.1.34
   6,7-dihydrobiopterin + H+ + NADPH -> NADP+ + 5,6,7,8-tetrahydrobiopterin  (cytosol)
   Genes: BQ2679_RS04295